MapMan bin: Protein modification > phosphorylation > TKL protein kinase superfamily > MLK protein kinase families > protein kinase (MLK-I)
Species: Gossypium hirsutum
Database: MapMan bin assignment (PLAZA 5.0)
Identifier: 18.4.1.31.1
Parent bin: Protein modification > phosphorylation > TKL protein kinase superfamily > MLK protein kinase families

Genes assigned to this bin (6):
- Gohir.A08G099742
- Gohir.A09G190900
- Gohir.A11G095000
- Gohir.D08G132600
- Gohir.D09G185450
- Gohir.D11G100000
